Organism: Teratosphaeria nubilosa. Proteins placed by automatic annotation (unreviewed entries).

Sub-pathway: 2-dehydro-3-deoxy-D-gluconate from pectin
Step 1 of 5: pectinesterase (EC 3.1.1.11). Genes: EJ03DRAFT_259438 (A0A6G1LH26)
  [(1->4)-alpha-D-galacturonosyl methyl ester](n) + n H2O = [(1->4)-alpha-D-galacturonosyl](n) + n methanol + n H(+) [RHEA:22380]

Not placed at a step:
Other members. Genes: EJ03DRAFT_311880 (A0A6G1LAG3)

Pathway: pectin degradation (glycan metabolism) in Teratosphaeria nubilosa.
